Organism: Moraxella caviae. Proteins placed by automatic annotation (unreviewed entries).

Sub-pathway: glycolate from 2-phosphoglycolate
Step 1 of 1: phosphoglycolate phosphatase (EC 3.1.3.18). Genes: B0181_06750 (A0A1T0A1A1)
  2-phosphoglycolate + H2O = glycolate + phosphate [RHEA:14369]

Pathway: glycolate biosynthesis (organic acid metabolism) in Moraxella caviae.
